L-valine degradation in Pseudoblastomonas halimionae

Class: Amino-acid degradation. Proteins placed by automatic annotation (unreviewed entries).

Member: 3-hydroxyisobutyrate dehydrogenase (EC 1.1.1.31). Genes: mmsB (GRI68_02255, A0A6I4TZ70)
  3-hydroxy-2-methylpropanoate + NAD(+) = 2-methyl-3-oxopropanoate + NADH + H(+) [RHEA:17681]
